# Cell wall organisation > hemicellulose > heteromannan > biosynthesis > galactoglucomannan galactosyltransferase (MUCI10)

Organism: Vaccinium macrocarpon
Source: MapMan bin assignment (PLAZA 5.0)

Genes assigned to this bin (1):
- vmacro05422

Identifier: 21.2.3.1.3
Parent bin: Cell wall organisation > hemicellulose > heteromannan > biosynthesis
